Organism: Gloeobacter violaceus PCC 7421. Proteins placed by automatic annotation (unreviewed entries).

Member: methylenetetrahydrofolate reductase (NADH) (EC 1.5.1.54); methylenetetrahydrofolate reductase [NAD(P)H] (EC 1.5.1.20). Genes: glr0789 (Q7NMH7)
  (6S)-5-methyl-5,6,7,8-tetrahydrofolate + NAD(+) = (6R)-5,10-methylene-5,6,7,8-tetrahydrofolate + NADH + H(+) [RHEA:19821]

Pathway: tetrahydrofolate interconversion (one-carbon metabolism) in Gloeobacter violaceus PCC 7421.
